# Cellular respiration > oxidative phosphorylation > ATP synthase complex > membrane MF0 subcomplex

Organism: Tripterygium wilfordii
Source: MapMan bin assignment (PLAZA 5.0)

Cellular respiration > oxidative phosphorylation > ATP synthase complex > membrane MF0 subcomplex > subunit d (2):
TWI38G1590, TWI63G1675

Cellular respiration > oxidative phosphorylation > ATP synthase complex > membrane MF0 subcomplex > subunit g (4):
TWI63G0619, TWI32G0417, TWI34G1987, TWI38G0296

Cellular respiration > oxidative phosphorylation > ATP synthase complex > membrane MF0 subcomplex > subunit ATP6 (1):
TWI75G1213

Identifier: 2.4.6.1
Parent bin: Cellular respiration > oxidative phosphorylation > ATP synthase complex
Child terms with annotated genes: Cellular respiration > oxidative phosphorylation > ATP synthase complex > membrane MF0 subcomplex > subunit d (2); Cellular respiration > oxidative phosphorylation > ATP synthase complex > membrane MF0 subcomplex > subunit g (4); Cellular respiration > oxidative phosphorylation > ATP synthase complex > membrane MF0 subcomplex > subunit ATP6 (1)
